Organism: Rugosibacter aromaticivorans Ca6, genome GCF_000934545.1 (Betaproteobacteria); 10 of 10 orthologous groups of one pathway present.

- PyrB, Asparta (COG0540; Hte carbamoyltransferase, catalytic subunit): PG1C_RS13430 (WP_202635235.1, 323 aa)
- PyrC, Dihydroorotase (COG0418; EC 3.5.2.3): PG1C_RS10710 (WP_202634767.1, 348 aa)
- AllB, Dihydroorotase (COG0044; EC 3.5.2.3): PG1C_RS13435 (WP_202635236.1, 432 aa)
- PyrD, Dihydroorotate dehydrogenase (COG0167; EC 1.3.5.2): PG1C_RS12235 (WP_202635027.1, 342 aa)
- PyrE, Orotate phosphoribosyltransferase (COG0461; EC 2.4.2.10): PG1C_RS00065 (WP_202635430.1, 217 aa)
- PyrF, Orotidine-5'-phosphate decarboxylase (COG0284; EC 4.1.1.23): PG1C_RS03900 (WP_202636105.1, 249 aa)
- Adk, Adenylate kinase (COG0563; EC 2.7.4.3): PG1C_RS08590 (WP_202634407.1, 217 aa)
- PyrH, Uridylate kinase (COG0528; EC 2.7.4.22): PG1C_RS06725 (WP_202636683.1, 238 aa)
- Ndk, Nucleoside diphosphate kinase (COG0105; EC 2.7.4.6): PG1C_RS12195 (WP_202635024.1, 141 aa)
- PyrG, CTP synthase (UTP-ammonia lyase) (COG0504; EC 6.3.4.2): PG1C_RS07580 (WP_202634228.1, 571 aa)

Pathway or system: Pyrimidine biosynthesis.
